# Tram2
Organism: Rattus norvegicus (translated from human by orthology)
Identifier: F1LUA2

Regulation collected from pathway and interaction resources:
- A0A0G2JSI8 regulates transcription of Tram2 [HTRIdb; PMID 20610535]